Organism: Setaria viridis
Source: MapMan bin assignment (PLAZA 5.0)

Genes assigned to this bin (6):
- LOC117843784 (mitochondrial import inner membrane translocase subunit TIM17-2)
- LOC117840541 (mitochondrial import inner membrane translocase subunit TIM17-1)
- LOC117840803 (mitochondrial import inner membrane translocase subunit TIM17-3)
- LOC117840858 (mitochondrial import inner membrane translocase subunit TIM17-3)
- LOC117859891 (mitochondrial import inner membrane translocase subunit TIM17-3)
- LOC140221208 (mitochondrial import inner membrane translocase subunit TIM17-3-like)

MapMan bin: Protein translocation > mitochondrion > inner mitochondrion membrane TIM translocation system > component Tim17
Identifier: 23.2.3.4
Parent bin: Protein translocation > mitochondrion > inner mitochondrion membrane TIM translocation system
